Organism: Eucalyptus grandis
Source: MapMan bin assignment (PLAZA 5.0)

Genes assigned to this bin (2):
- LOC104435154 (piezo-type mechanosensitive ion channel homolog)
- LOC104457039 (piezo-type mechanosensitive ion channel homolog)

MapMan bin: Solute transport > channels > mechanosensitive ion channel (Piezo)
Identifier: 24.3.17
Parent bin: Solute transport > channels
